Organism: Jatropha curcas

Inferred computationally, by protein orthology, from the curated rice pathway; names of forms and residue numbers follow that pathway's proteins.

Steps, following the curated links (steps without a link are placed after those that make their inputs):

Step 1. phosphomethylpyrimidine kinase
hydroxymethylpyrimidine phosphate + ATP → 4-amino-5-hydroxymethyl-2-methylpyrimidine-pyrophosphate + ADP
Location: cytosol
Catalyst: JcCA0064141.10, phosphomethylpyrimidine kinase activity (EC 2.7.4.7)
Where:
  hydroxymethylpyrimidine phosphate = 4-amino-2-methyl-5-phosphooxymethylpyrimidine
  4-amino-5-hydroxymethyl-2-methylpyrimidine-pyrophosphate = 4-amino-2-methyl-5-diphosphooxymethylpyrimidine
Followed by: step 2

Step 2. thiamine-phosphate diphosphorylase
4-methyl-5-(beta-hydroxyethyl)thiazole phosphate + 4-amino-5-hydroxymethyl-2-methylpyrimidine-pyrophosphate → TMP + PPi
Location: cytosol
Catalyst: JcCA0064141.10, thiamine-phosphate diphosphorylase activity (EC 2.5.1.3)
Where:
  4-methyl-5-(beta-hydroxyethyl)thiazole phosphate = 4-methyl-5-(2-phosphonooxyethyl)thiazole
  TMP = thiamine(1+) monophosphate

Step 3. 1-deoxy-D-xylulose-5-phosphate synthase
D-glyceraldehyde-3-phosphate + PYR → 1-deoxy-D-xylulose 5-phosphate + CO2
Location: cytosol
Catalyst: Homologues of transketolase (LOC_OS05G33840.1), 1-deoxy-D-xylulose-5-phosphate synthase activity (EC 2.2.1.7)
Where:
  D-glyceraldehyde-3-phosphate = glyceraldehyde 3-phosphate
  PYR = pyruvate
  Homologues of transketolase (LOC_OS05G33840.1) = any of JcCA0310371.20, JcCA0316141.30
Leads on, in another pathway, to: 2-C-methyl-D-erythritol-4-phosphate+NADP+->1-deoxy-D-xylulose 5-phosphate+NADPH

Genes (3): JcCA0064141.10, JcCA0310371.20, JcCA0316141.30

Name of the pathway: Thiamine biosynthesis
Plant Reactome R-JCU-1119629; GO: thiamine biosynthetic process (GO:0009228)

Parent pathway: Cofactor biosyntheses